Pathway: Glycerophospholipid metabolism - Rahnella aceris Y9602
KEGG pathway rah00564
Organism: Rahnella aceris Y9602 (Prokaryotes > Bacteria > Enterobacteria > Rahnella)
Genes are placed on KEGG's reference pathway by orthology. The organism may not use every step.
Class: Metabolism > Lipid metabolism

Phosphatidylethanolamine (PE) biosynthesis, PA => PS => PE (module M00093, complete in this genome):
1. Phosphatidate => CDP-diacylglycerol. CTP + Phosphatidate <=> Diphosphate + CDP-diacylglycerol (R01799, EC 2.7.7.41). Catalysed by phosphatidate cytidylyltransferase: Rahaq_0869.
2. CDP-diacylglycerol => Phosphatidylserine. CDP-diacylglycerol + L-Serine <=> CMP + Phosphatidylserine (R01800, EC 2.7.8.8). Catalysed by CDP-diacylglycerol---serine O-phosphatidyltransferase: Rahaq_0739.
3. Phosphatidylserine => Phosphatidylethanolamine. Phosphatidylserine <=> Phosphatidylethanolamine + CO2 (R02055, EC 4.1.1.65). Catalysed by phosphatidylserine decarboxylase: Rahaq_0418.

Further reactions:
1,2-Diacyl-sn-glycerol => Phosphatidate. ATP + 1,2-Diacyl-sn-glycerol <=> ADP + Phosphatidate (R02240, EC 2.7.1.107). Catalysed by diacylglycerol kinase (ATP): Rahaq_4095.
Phosphatidylcholine => 1-Acyl-sn-glycero-3-phosphocholine. Phosphatidylcholine + H2O <=> 1-Acyl-sn-glycero-3-phosphocholine + Fatty acid (R01315, EC 3.1.1.4). Catalysed by phospholipase A1/A2: Rahaq_4234.
Phosphatidylcholine => 2-Acyl-sn-glycero-3-phosphocholine. Phosphatidylcholine + H2O <=> 2-Acyl-sn-glycero-3-phosphocholine + Fatty acid (R01316, EC 3.1.1.32). Catalysed by phospholipase A1/A2: Rahaq_4234.
sn-Glycero-3-phosphocholine => sn-Glycerol 3-phosphate + Choline. sn-Glycero-3-phosphocholine + H2O <=> Choline + sn-Glycerol 3-phosphate (R01030, EC 3.1.4.46). Catalysed by glycerophosphoryl diester phosphodiesterase: Rahaq_4180.
sn-Glycerol 3-phosphate <=> Glycerone phosphate. sn-Glycerol 3-phosphate + NAD+ <=> Glycerone phosphate + NADH + H+ (R00842, EC 1.1.1.94). Catalysed by glycerol-3-phosphate dehydrogenase (NAD(P)+): Rahaq_4330.
1-Acyl-sn-glycerol 3-phosphate => Phosphatidate. Phosphatidate + CoA <=> 1-Acyl-sn-glycerol 3-phosphate + Acyl-CoA (R02241, EC 2.3.1.51). Catalysed by 1-acyl-sn-glycerol-3-phosphate acyltransferase: Rahaq_0640.
sn-Glycerol 3-phosphate <=> Glycerone phosphate. sn-Glycerol 3-phosphate + NADP+ <=> Glycerone phosphate + NADPH + H+ (R00844, EC 1.1.1.94). Catalysed by glycerol-3-phosphate dehydrogenase (NAD(P)+): Rahaq_4330.
sn-Glycerol 3-phosphate <=> Glycerone phosphate. sn-Glycerol 3-phosphate + FAD <=> Glycerone phosphate + FADH2 (R00848, EC 1.1.5.3). Catalysed by glycerol-3-phosphate dehydrogenase: Rahaq_0207.
sn-Glycerol 3-phosphate => 1-Acyl-sn-glycerol 3-phosphate. sn-Glycerol 3-phosphate + Acyl-CoA <=> 1-Acyl-sn-glycerol 3-phosphate + CoA (R00851, EC 2.3.1.15). Catalysed by glycerol-3-phosphate O-acyltransferase: Rahaq_4096.
sn-Glycerol 3-phosphate => 1-Acyl-sn-glycerol 3-phosphate. Acyl phosphate + sn-Glycerol 3-phosphate <=> 1-Acyl-sn-glycerol 3-phosphate + Orthophosphate (R12241, EC 2.3.1.275). Catalysed by acyl phosphate:glycerol-3-phosphate acyltransferase: Rahaq_0616.
Phosphatidylserine => 2-Acyl-sn-glycero-3-phosphoserine. Phosphatidylserine + H2O <=> 2-Acyl-sn-glycero-3-phosphoserine + Fatty acid (R04034, EC 3.1.1.32). Catalysed by phospholipase A1/A2: Rahaq_4234.
Ethanolamine <=> Acetaldehyde. Ethanolamine <=> Acetaldehyde + Ammonia (R00749, EC 4.3.1.7). Catalysed by ethanolamine ammonia-lyase large subunit: Rahaq_1117; ethanolamine ammonia-lyase small subunit: Rahaq_1118.
Phosphatidylethanolamine => 1-Acyl-sn-glycero-3-phosphoethanolamine. Phosphatidylethanolamine + H2O <=> 1-Acyl-sn-glycero-3-phosphoethanolamine + Fatty acid (R02053, EC 3.1.1.4). Catalysed by phospholipase A1/A2: Rahaq_4234.
sn-Glycero-3-phosphoethanolamine => Ethanolamine + sn-Glycerol 3-phosphate. sn-Glycero-3-phosphoethanolamine + H2O <=> Ethanolamine + sn-Glycerol 3-phosphate (R01470, EC 3.1.4.46). Catalysed by glycerophosphoryl diester phosphodiesterase: Rahaq_4180.
Phosphatidylethanolamine => 2-Acyl-sn-glycero-3-phosphoethanolamine. Phosphatidylethanolamine + H2O <=> 2-Acyl-sn-glycero-3-phosphoethanolamine + Fatty acid (R02054, EC 3.1.1.32). Catalysed by phospholipase A1/A2: Rahaq_4234.
2-Acyl-sn-glycero-3-phosphoethanolamine => Phosphatidylethanolamine. Acyl-[acyl-carrier protein] + 2-Acyl-sn-glycero-3-phosphoethanolamine <=> Acyl-carrier protein + Phosphatidylethanolamine (R04864, EC 2.3.1.40). Catalysed by acyl-[acyl-carrier-protein]-phospholipid O-acyltransferase / long-chain-fatty-acid--[acyl-carrier-protein] ligase: Rahaq_0827.
CDP-diacylglycerol => Phosphatidate. CDP-diacylglycerol + H2O <=> CMP + Phosphatidate (R01797, EC 3.6.1.26). Catalysed by CDP-diacylglycerol pyrophosphatase: Rahaq_0116.
CDP-diacylglycerol => Phosphatidylglycerophosphate. CDP-diacylglycerol + sn-Glycerol 3-phosphate <=> CMP + Phosphatidylglycerophosphate (R01801, EC 2.7.8.5). Catalysed by CDP-diacylglycerol---glycerol-3-phosphate 3-phosphatidyltransferase: Rahaq_3004.
Phosphatidylglycerophosphate => Phosphatidylglycerol. Phosphatidylglycerophosphate + H2O <=> Phosphatidylglycerol + Orthophosphate (R02029, EC 3.1.3.27). Catalysed by phosphatidylglycerophosphatase A: Rahaq_3374; phosphatidylglycerophosphatase B: Rahaq_2601; phosphatidylglycerophosphatase C: Rahaq_3425.
Phosphatidylglycerol => Cardiolipin. 2 Phosphatidylglycerol <=> Cardiolipin + Glycerol (R07390, EC 2.7.8.-). Catalysed by cardiolipin synthase A/B: Rahaq_2634, Rahaq_3576.

Other genes on the map:
Rahaq_4230: Lysophospholipase [K01048; EC 3.1.1.5]

Modules complete in this genome:
Phosphatidylethanolamine (PE) biosynthesis, PA => PS => PE (M00093)
